A KEGG organism pathway
Organism: Microcella alkaliphila (Prokaryotes > Bacteria > Actinomycetota > Microcella)
Projected from a reference pathway through KEGG orthologs, so not all of it need apply to this organism.

[Genes]
  mfd (MalAC0309_0834): transcription-repair coupling factor [K03723; EC 5.6.2.4]
  uvrA (MalAC0309_1465): excinuclease ABC subunit A [K03701]
  uvrB (MalAC0309_1464): excinuclease ABC subunit B [K03702]
  uvrC (MalAC0309_1466): excinuclease ABC subunit C [K03703]
  MalAC0309_0556: ATP-dependent DNA helicase [K03657; EC 5.6.2.4]
  uvrD3 (MalAC0309_0998): ATP-dependent DNA helicase [K03657; EC 5.6.2.4]
  MalAC0309_2170: ATP-dependent DNA helicase [K03657; EC 5.6.2.4]
  polA (MalAC0309_1458): DNA polymerase I [K02335; EC 2.7.7.7]
  ligA (MalAC0309_2010): NAD-dependent DNA ligase LigA [K01972; EC 6.5.1.2]
  MalAC0309_0632: ATP-dependent DNA helicase [K10843; EC 5.6.2.4]

The pathway described above: Nucleotide excision repair - Microcella alkaliphila
KEGG pathway malk03420
Class: Genetic Information Processing > Replication and repair
